beta-Lactam resistance - Turneriella parva
KEGG pathway tpx01501
Organism: Turneriella parva (Prokaryotes > Bacteria > Spirochaetota > Turneriella)
The steps and any description are KEGG's general ones. This genome's genes are matched to them by orthology.
Class: Human Diseases > Drug resistance: antimicrobial

[Interactions and regulation (reference wiring, genes placed by orthology)]
* beta-Lactam antibiotics inhibits Turpa_0581 [mrcA] group (Turpa_0581 [mrcA], Turpa_0611 [mrcA], Turpa_2918 [mrcA], Turpa_3897 [mrcA]) and Turpa_2055 [mrdA].

[Genes]
* Turpa_3135: glycoside hydrolase family 3 domain protein [K01207; EC 3.2.1.52]
* Turpa_0581: penicillin-binding protein, 1A family [K05366; EC 2.4.99.28, 3.4.16.4]
* Turpa_0611: glycosyl transferase family 51 [K05366; EC 2.4.99.28, 3.4.16.4]
* Turpa_2918: penicillin-binding protein, 1A family [K05366; EC 2.4.99.28, 3.4.16.4]
* Turpa_3897: glycosyl transferase family 51 [K05366; EC 2.4.99.28, 3.4.16.4]
* Turpa_2055: penicillin-binding protein 2 [K05515; EC 3.4.16.4]
